One subsystem of Path2Models BMID000000142018, a genome-scale metabolic model of Hydra magnipapillata: 2 reactions and 3 genes.
The model assigns no subsystems; reactions are grouped by the KEGG pathway of their KEGG reaction, so a group may be only a fragment of its pathway. Arrows are two-way because the pipeline did not curate directions.

- H2O + N-acetyl-alpha-D-galactosaminyl-(1->3)-N-acetyl-beta-D-galactosaminyl-(1->3)-alpha-D-galactosyl-(1->4)-beta-D-galactosyl-(1->4)-beta-D-glucosyl-(1<->1)-ceramide <=> N-acetyl-D-galactosamine + N-acetyl-beta-D-galactosaminyl-(1->3)-alpha-D-galactosyl-(1->4)-beta-D-galactosyl-(1->4)-beta-D-glucosyl-(1<->1)-ceramide in the intracellular. alpha-N-Acetyl-D-galactosaminide N-acetylgalactosaminohydrolase (EC 3.2.1.49), encoded by 100204126.
- H2O + N-acetyl-beta-D-galactosaminyl-(1->3)-alpha-D-galactosyl-(1->4)-beta-D-galactosyl-(1->4)-beta-D-glucosyl-(1<->1)-ceramide <=> N-acetyl-D-galactosamine + alpha-D-galactosyl-(1->4)-beta-D-galactosyl-(1->4)-D-glucosyl-(1<->1)-ceramide in the intracellular. Trihexosylceramide N-acetylhexosaminohydrolase (EC 3.2.1.52), encoded by 100205795 or 100207986.

Subsystem: Glycosphingolipid biosynthesis - globo series